Pathway: Polyketide sugar unit biosynthesis - Tistrella mobilis
KEGG pathway tmo00523
Organism: Tistrella mobilis (Prokaryotes > Bacteria > Alphaproteobacteria > Tistrella)
Genes are placed on KEGG's reference pathway by orthology. The organism may not use every step.
Class: Metabolism > Metabolism of terpenoids and polyketides

dTDP-6-deoxy-L-Tal biosynthesis, Glc-1P => dTDP-6-deoxy-L-Tal (module M01022, partly present):
1) D-Glucose 1-phosphate => dTDP-glucose. Reaction R02328. No gene is listed for this step.
2) dTDP-glucose => dTDP-4-oxo-6-deoxy-D-glucose. dTDP-glucose <=> dTDP-4-oxo-6-deoxy-D-glucose + H2O (R06513, EC 4.2.1.46). Catalysed by dTDP-glucose 4,6-dehydratase: TMO_0706, TMO_1166.
3) dTDP-4-oxo-6-deoxy-D-glucose <=> dTDP-4-dehydro-beta-L-rhamnose (R06514, EC 5.1.3.13). Catalysed by dTDP-4-dehydrorhamnose 3,5-epimerase: TMO_3041.
4) dTDP-4-dehydro-beta-L-rhamnose => dTDP-6-deoxy-beta-L-talose. Reaction R10190 or R02776. No gene is listed for this step.

Further reactions:
dTDP-6-deoxy-beta-L-talose <=> dTDP-L-rhamnose (R10279, EC 5.1.3.25). Catalysed by dTDP-L-rhamnose 4-epimerase: TMO_a0326.
